Ribosome 30S subunit in Dialister massiliensis Marseille-P5638

Genome GCF_900343095.1 (Negativicutes); 21 of 21 orthologous groups present.

- RpsA, Ribosomal protein S1 (COG0539): DHT67_RS03015 (WP_108850903.1, 631 aa)
- RpsB, Ribosomal protein S2 (COG0052): DHT67_RS00840 (WP_022382965.1, 249 aa)
- RpsC, Ribosomal protein S3 (COG0092): DHT67_RS09270 (WP_022382686.1, 254 aa)
- RpsD, Ribosomal protein S4 or related protein (COG0522): DHT67_RS03055 (WP_108849900.1, 197 aa)
- RpsE, Ribosomal protein S5 (COG0098): DHT67_RS09325 (WP_022382696.1, 166 aa)
- RpsF, Ribosomal protein S6 (COG0360): DHT67_RS03125 (WP_022382625.1, 94 aa)
- RpsG, Ribosomal protein S7 (COG0049): DHT67_RS09210 (WP_022383227.1, 156 aa)
- RpsH, Ribosomal protein S8 (COG0096): DHT67_RS09310 (WP_022382693.1, 132 aa)
- RpsI, Ribosomal protein S9 (COG0103): DHT67_RS10470 (WP_022381857.1, 130 aa)
- RpsJ, Ribosomal protein S10 (COG0051): DHT67_RS09235 (WP_022105767.1, 103 aa)
- RpsK, Ribosomal protein S11 (COG0100): DHT67_RS09370 (WP_108850708.1, 129 aa)
- RpsL, Ribosomal protein S12 (COG0048): DHT67_RS09205 (WP_108850694.1, 124 aa)
- RpsM, Ribosomal protein S13 (COG0099): DHT67_RS09365 (WP_108850707.1, 125 aa)
- RpsN, Ribosomal protein S14 (COG0199): DHT67_RS09305 (WP_022382692.1, 89 aa)
- RpsO, Ribosomal protein S15P/S13E (COG0184): DHT67_RS02200 (WP_174182969.1, 90 aa)
- RpsP, Ribosomal protein S16 (COG0228): DHT67_RS03940 (WP_231939307.1, 88 aa)
- RpsQ, Ribosomal protein S17 (COG0186): DHT67_RS09285 (WP_022105777.1, 86 aa)
- RpsR, Ribosomal protein S18 (COG0238): DHT67_RS03115 (WP_022382623.1, 77 aa)
- RpsS, Ribosomal protein S19 (COG0185): DHT67_RS09260 (WP_022382684.1, 90 aa)
- RpsT, Ribosomal protein S20 (COG0268): DHT67_RS09880 (WP_022382599.1, 115 aa)
- RpsU, Ribosomal protein S21 (COG0828): DHT67_RS02805 (WP_022381799.1, 58 aa)
